Organism: Ostreococcus lucimarinus
Source: MapMan bin assignment (Mercator4 X4, Ensembl Plants 39)

Cofactor (1):
- OSTLU_9756 (hypothetical protein)

Cofactor (1):
- OSTLU_49037 (predicted protein)

Cofactor (1):
- OSTLU_5143 (hypothetical protein)

Cofactor (1):
- OSTLU_31950 (hypothetical protein)

Cofactor (1):
OSTLU_5305

MapMan bin: Cytoskeleton > actin and tubulin folding > post-CCT Tubulin folding pathway > TFC tubulin folding cofactors
Identifier: 20.3.3.1
Parent bin: Cytoskeleton > actin and tubulin folding > post-CCT Tubulin folding pathway
Child terms with annotated genes: Cytoskeleton > actin and tubulin folding > post-CCT Tubulin folding pathway > TFC tubulin folding cofactors > TFC-A cofactor (1); Cytoskeleton > actin and tubulin folding > post-CCT Tubulin folding pathway > TFC tubulin folding cofactors > TFC-B cofactor (1); Cytoskeleton > actin and tubulin folding > post-CCT Tubulin folding pathway > TFC tubulin folding cofactors > TFC-C cofactor (1); Cytoskeleton > actin and tubulin folding > post-CCT Tubulin folding pathway > TFC tubulin folding cofactors > TFC-D cofactor (1); Cytoskeleton > actin and tubulin folding > post-CCT Tubulin folding pathway > TFC tubulin folding cofactors > TFC-E cofactor (1)
